Organism: Solanum lycopersicum
Source: MapMan bin assignment (MapMan store resource 539)

Copper chaperone (2):
- CCH (copper chaperone)
- Solyc11g007200

Metallothionein (6):
MTA, Solyc12g013830, LEMT1, MT3, MT2, MT4

Iron storage protein (2):
LOC104647958 LOC101260346

MapMan bin: Nutrient uptake > transition metal homeostasis > metallochaperone activities
Identifier: 25.4.3
Parent bin: Nutrient uptake > transition metal homeostasis
Child terms with annotated genes: Nutrient uptake > transition metal homeostasis > metallochaperone activities > copper chaperone (ATX/CCH) (2); Nutrient uptake > transition metal homeostasis > metallochaperone activities > metallothionein (MT) (6); Nutrient uptake > transition metal homeostasis > metallochaperone activities > iron storage protein (FER) (2)
